AMP biosynthesis via de novo pathway in Trametes cinnabarina

Class: Purine metabolism. Proteins placed by automatic annotation (unreviewed entries).

Sub-pathway: AMP from IMP
Step 1 of 2: adenylosuccinate synthase (EC 6.3.4.4). Genes: BN946_scf184702.g5 (A0A060T0M3)
  IMP + L-aspartate + GTP = N(6)-(1,2-dicarboxyethyl)-AMP + GDP + phosphate + 2 H(+) [RHEA:15753]
Step 2 of 2: adenylosuccinate lyase (EC 4.3.2.2). Genes: BN946_scf184836.g38 (A0A060SCF7)
  N(6)-(1,2-dicarboxyethyl)-AMP = fumarate + AMP [RHEA:16853]
  (2S)-2-[5-amino-1-(5-phospho-beta-D-ribosyl)imidazole-4-carboxamido]succinate = 5-amino-1-(5-phospho-beta-D-ribosyl)imidazole-4-carboxamide + fumarate [RHEA:23920]
